One subsystem of EMBL GEMs Desulfovibrio salexigens DSM 2638, a genome-scale metabolic model of Desulfovibrio salexigens DSM 2638: 3 reactions and 2 genes.
The model file names no subsystems; reactions are grouped by the subsystem or pathway that their identifiers have in BiGG, VMH, KEGG or MetaCyc, so a group may be only a fragment of its pathway.

1. Arabinose reductase, EC 1.1.1.2, 1.1.1.21
   L-Arabinose + H+ + NADPH <-> NADP+ + L Arabinitol  (cytosol)
   Genes: WP_015853135.1

2. Glyoxalate carboligase, EC 4.1.1.47
   2 Glyoxylate + H+ -> CO2 + 2 Hydroxy 3 oxopropanoate  (cytosol)

3. 2 hydroxy 3 oxopropionate reductase  NAD, EC 1.1.1, 1.1.1.60
   (R)-Glycerate + NAD+ <-> H+ + NADH + 2 Hydroxy 3 oxopropanoate  (cytosol)
   Genes: WP_015853608.1

Genes: WP_015853135.1, WP_015853608.1

Subsystem: Carbohydrates and related molecules